A KEGG organism pathway
Organism: Alistipes putredinis (Prokaryotes > Bacteria > Bacteroidota > Alistipes)
Derived from the reference map by orthology, which does not show that the pathway is active here.

## Reaction sequence 1
1) Phosphatidate => CDP-diacylglycerol. CTP + Phosphatidate <=> Diphosphate + CDP-diacylglycerol (R01799, EC 2.7.7.41). Catalysed by phosphatidate cytidylyltransferase: L6V35_06905.
2) CDP-diacylglycerol => Phosphatidylserine. CDP-diacylglycerol + L-Serine <=> CMP + Phosphatidylserine (R01800, EC 2.7.8.8). Catalysed by CDP-diacylglycerol---serine O-phosphatidyltransferase: L6V35_06000.
3) Phosphatidylserine => Phosphatidylethanolamine. Phosphatidylserine <=> Phosphatidylethanolamine + CO2 (R02055, EC 4.1.1.65). Catalysed by phosphatidylserine decarboxylase: L6V35_06910.

## Further reactions
- sn-Glycero-3-phosphocholine => sn-Glycerol 3-phosphate + Choline. sn-Glycero-3-phosphocholine + H2O <=> Choline + sn-Glycerol 3-phosphate (R01030, EC 3.1.4.46). Catalysed by glycerophosphoryl diester phosphodiesterase: L6V35_00630.
- 1-Acyl-sn-glycerol 3-phosphate => Phosphatidate. Phosphatidate + CoA <=> 1-Acyl-sn-glycerol 3-phosphate + Acyl-CoA (R02241, EC 2.3.1.51). Catalysed by 1-acyl-sn-glycerol-3-phosphate acyltransferase: L6V35_09115.
- Glycerone phosphate => sn-Glycerol 1-phosphate. sn-Glycerol 1-phosphate + NAD+ <=> Glycerone phosphate + NADH + H+ (R05679, EC 1.1.1.261). Catalysed by glycerol-1-phosphate dehydrogenase [NAD(P)+]: L6V35_00625, L6V35_09655.
- Glycerone phosphate => sn-Glycerol 1-phosphate. sn-Glycerol 1-phosphate + NADP+ <=> Glycerone phosphate + NADPH + H+ (R05680, EC 1.1.1.261). Catalysed by glycerol-1-phosphate dehydrogenase [NAD(P)+]: L6V35_00625, L6V35_09655.
- sn-Glycero-3-phosphoethanolamine => Ethanolamine + sn-Glycerol 3-phosphate. sn-Glycero-3-phosphoethanolamine + H2O <=> Ethanolamine + sn-Glycerol 3-phosphate (R01470, EC 3.1.4.46). Catalysed by glycerophosphoryl diester phosphodiesterase: L6V35_00630.
- Phosphatidylglycerol => Cardiolipin. 2 Phosphatidylglycerol <=> Cardiolipin + Glycerol (R07390, EC 2.7.8.-). Catalysed by cardiolipin synthase A/B: L6V35_03890.

The pathway described above: Glycerophospholipid metabolism - Alistipes putredinis
KEGG pathway aput00564
Class: Metabolism > Lipid metabolism

## Modules complete in this genome
- Phosphatidylethanolamine (PE) biosynthesis, PA => PS => PE (M00093)
